One subsystem of AGORA2 Bacteroides cellulosilyticus ERR2221326, a genome-scale metabolic model of Bacteroides cellulosilyticus ERR2221326, version 2.01: 4 reactions and 2 genes.

1. Myo-inositol-1-phosphate isomerase, EC 5.5.1.4
   1D-myo-inositol 1-phosphate(2-) <-> D-Glucose 6-phosphate  (cytosol)
   Genes: ERR2221326.contigs.RAST.CDS.1887

2. Myo-Inositol 1-Phosphatase, EC 3.1.3.25
   H2O + 1D-myo-inositol 1-phosphate(2-) -> myo-inositol + phosphate  (cytosol)
   Genes: ERR2221326.contigs.RAST.CDS.3543

3. Myo-Inositol 3-Phosphatase, EC 3.1.3.25
   H2O + 1D-myo-inositol 3-phosphate(2-) -> myo-inositol + phosphate  (cytosol)
   Genes: ERR2221326.contigs.RAST.CDS.3543

4. Myo-Inositol 4-Phosphatase, EC 3.1.3.25
   H2O + 1D-myo-inositol 4-phosphate(2-) -> myo-inositol + phosphate  (cytosol)
   Genes: ERR2221326.contigs.RAST.CDS.3543

Subsystem: Inositol phosphate metabolism